Organism: Mycoplasmopsis canis UFG4. Proteins placed by automatic annotation (unreviewed entries).

Sub-pathway: UDP from UMP (UMPK route)
Step 1 of 1: UMP kinase (EC 2.7.4.22). Genes: pyrH (MCANUFG4_00185, I1A7I7)
  UMP + ATP = UDP + ADP [RHEA:24400]

Sub-pathway: CTP from UDP
Step 2 of 2: CTP synthase (glutamine hydrolyzing) (EC 6.3.4.2). Genes: pyrG (MCANUFG4_01651, I1A5I1)
  UTP + L-glutamine + ATP + H2O = CTP + L-glutamate + ADP + phosphate + 2 H(+) [RHEA:26426]

Pathway: CTP biosynthesis via de novo pathway (pyrimidine metabolism) in Mycoplasmopsis canis UFG4.
